A KEGG organism pathway
Organism: Mycoplasmopsis pulmonis (Prokaryotes > Bacteria > Mycoplasmatota > Mycoplasmopsis)
The steps and any description are KEGG's general ones. This genome's genes are matched to them by orthology.

## Reactions
  Enzyme N6-(dihydrolipoyl)lysine => Enzyme N6-(lipoyl)lysine. Enzyme N6-(dihydrolipoyl)lysine + NAD+ <=> Enzyme N6-(lipoyl)lysine + NADH + H+ (R07618, EC 1.8.1.4). Catalysed by dihydrolipoyl dehydrogenase: MYPU_0210, MYPU_7610.

Name of this pathway: Valine, leucine and isoleucine degradation - Mycoplasmopsis pulmonis
KEGG pathway mpu00280
Class: Metabolism > Amino acid metabolism
